DNA replication in Methanoplanus limicola DSM 2279

Class: Genetic information processing. Proteins placed by automatic annotation (unreviewed entries).

Member: ribonucleoside-diphosphate reductase (EC 1.17.4.1). Genes: Metlim_2983 (H1YYU3)
  a 2'-deoxyribonucleoside 5'-diphosphate + [thioredoxin]-disulfide + H2O = a ribonucleoside 5'-diphosphate + [thioredoxin]-dithiol [RHEA:23252]
